Pyrimidine metabolism - Alicyclobacillus curvatus
KEGG pathway acur00240
Organism: Alicyclobacillus curvatus (Prokaryotes > Bacteria > Bacilli > Alicyclobacillus)
Genes are placed on KEGG's reference pathway by orthology. The organism may not use every step.
Class: Metabolism > Nucleotide metabolism

Pyrimidine ribonucleotide biosynthesis, UMP => UDP/UTP,CDP/CTP (module M00052, complete in this genome):
1) UMP <=> UDP. ATP + UMP <=> ADP + UDP (R00158, EC 2.7.4.22). Catalysed by uridylate kinase: JZ785_08055.
2) UDP <=> UTP. ATP + UDP <=> ADP + UTP (R00156, EC 2.7.4.6). Catalysed by nucleoside-diphosphate kinase: ndk (JZ785_06185).
3) UTP => CTP. ATP + UTP + Ammonia <=> ADP + Orthophosphate + CTP (R00571, EC 6.3.4.2). Catalysed by CTP synthase: JZ785_19570. Alternatively: ATP + UTP + L-Glutamine + H2O <=> ADP + Orthophosphate + CTP + L-Glutamate (R00573, EC 6.3.4.2). Catalysed by CTP synthase: JZ785_19570.
4) CTP <=> CDP. ATP + CDP <=> ADP + CTP (R00570, EC 2.7.4.6). Catalysed by nucleoside-diphosphate kinase: ndk.

Deoxyribonucleotide biosynthesis, ADP/GDP/CDP/UDP => dATP/dGTP/dCTP/dUTP (module M00053, complete in this genome):
1) ADP => dADP. dADP + Thioredoxin disulfide + H2O <=> Thioredoxin + ADP (R02017, EC 1.17.4.1). Catalysed by ribonucleoside-diphosphate reductase alpha chain: JZ785_04985, JZ785_13485; ribonucleoside-diphosphate reductase beta chain: JZ785_02260, JZ785_07345, JZ785_13480.
2) dADP => dATP. ATP + dADP <=> ADP + dATP (R01137, EC 2.7.4.6). Catalysed by nucleoside-diphosphate kinase: ndk.
3) New starting compound: GDP => dGDP. dGDP + Thioredoxin disulfide + H2O <=> GDP + Thioredoxin (R02019, EC 1.17.4.1). Catalysed by ribonucleoside-diphosphate reductase alpha chain: JZ785_04985, JZ785_13485; ribonucleoside-diphosphate reductase beta chain: JZ785_02260, JZ785_07345, JZ785_13480.
4) dGDP => dGTP. ATP + dGDP <=> ADP + dGTP (R01857, EC 2.7.4.6). Catalysed by nucleoside-diphosphate kinase: ndk.
5) New starting compound: CDP => dCDP. dCDP + Thioredoxin disulfide + H2O <=> Thioredoxin + CDP (R02024, EC 1.17.4.1). Catalysed by ribonucleoside-diphosphate reductase alpha chain: JZ785_04985, JZ785_13485; ribonucleoside-diphosphate reductase beta chain: JZ785_02260, JZ785_07345, JZ785_13480.
6) dCDP <=> dCTP. ATP + dCDP <=> ADP + dCTP (R02326, EC 2.7.4.6). Catalysed by nucleoside-diphosphate kinase: ndk.
7) New starting compound: UDP => dUDP. dUDP + Thioredoxin disulfide + H2O <=> Thioredoxin + UDP (R02018, EC 1.17.4.1). Catalysed by ribonucleoside-diphosphate reductase alpha chain: JZ785_04985, JZ785_13485; ribonucleoside-diphosphate reductase beta chain: JZ785_02260, JZ785_07345, JZ785_13480.
8) dUDP <=> dUTP. ATP + dUDP <=> ADP + dUTP (R02331, EC 2.7.4.6). Catalysed by nucleoside-diphosphate kinase: ndk.

De novo pyrimidine biosynthesis, glutamine (+ PRPP) => UMP (module M00051, partly present):
1) L-Glutamine => Carbamoyl phosphate. 2 ATP + L-Glutamine + HCO3- + H2O <=> 2 ADP + Orthophosphate + L-Glutamate + Carbamoyl phosphate (R00575, EC 6.3.5.5). Catalysed by carbamoyl-phosphate synthase large subunit: carB (JZ785_08650); carbamoyl-phosphate synthase small subunit: carA (JZ785_08655).
2) Carbamoyl phosphate => N-Carbamoyl-L-aspartate. Carbamoyl phosphate + L-Aspartate <=> Orthophosphate + N-Carbamoyl-L-aspartate (R01397, EC 2.1.3.2). Catalysed by aspartate carbamoyltransferase catalytic subunit: pyrB (JZ785_08665).
3) N-Carbamoyl-L-aspartate <=> (S)-Dihydroorotate. (S)-Dihydroorotate + H2O <=> N-Carbamoyl-L-aspartate (R01993, EC 3.5.2.3). Catalysed by dihydroorotase: JZ785_08660.
4) (S)-Dihydroorotate <=> Orotate. (S)-Dihydroorotate + Quinone <=> Orotate + Hydroquinone (R01868, EC 1.3.5.2). Catalysed by dihydroorotate dehydrogenase: JZ785_11785.
5) Orotate + 5-Phospho-alpha-D-ribose 1-diphosphate <=> Orotidine 5'-phosphate. Orotidine 5'-phosphate + Diphosphate <=> Orotate + 5-Phospho-alpha-D-ribose 1-diphosphate (R01870, EC 2.4.2.10). Catalysed by orotate phosphoribosyltransferase: pyrE (JZ785_08640).
6) Orotidine 5'-phosphate => UMP. Orotidine 5'-phosphate <=> UMP + CO2 (R00965, EC 4.1.1.23). Catalysed by orotidine-5'-phosphate decarboxylase: pyrF (JZ785_08645).

Pyrimidine deoxyribonucleotide biosynthesis, UDP => dTTP (module M00938, partly present):
1) UDP => dUDP. Reaction R02018 (JZ785_04985, JZ785_13485, JZ785_02260, JZ785_07345, JZ785_13480), as in step 7 of module M00053.
2) dUDP <=> dUTP. Reaction R02331 (ndk), as in step 8 of module M00053.
3) dUTP => dUMP. dUTP + H2O <=> dUMP + Diphosphate (R02100, EC 3.6.1.23). Catalysed by dUTP diphosphatase: dut (JZ785_07940).
4) dUMP => dTMP. Reaction R02101 or R06613. No gene is listed for this step.
5) dTMP => dTDP. ATP + dTMP <=> ADP + dTDP (R02094, EC 2.7.4.9). Catalysed by dTMP kinase: JZ785_17135.
6) dTDP <=> dTTP. ATP + dTDP <=> ADP + dTTP (R02093, EC 2.7.4.6). Catalysed by nucleoside-diphosphate kinase: ndk.

Further reactions:
  3-Ureidopropionate => beta-Alanine. 3-Ureidopropionate + H2O <=> beta-Alanine + CO2 + Ammonia (R00905, EC 3.5.1.6). Catalysed by beta-ureidopropionase / N-carbamoyl-L-amino-acid hydrolase: JZ785_26385.
  (R)-3-Ureidoisobutyrate => (R)-3-Amino-2-methylpropanoate. (R)-3-Ureidoisobutyrate + H2O <=> (R)-3-Amino-2-methylpropanoate + CO2 + Ammonia (R04666, EC 3.5.1.6). Catalysed by beta-ureidopropionase / N-carbamoyl-L-amino-acid hydrolase: JZ785_26385.
  Uracil => UMP. UMP + Diphosphate <=> Uracil + 5-Phospho-alpha-D-ribose 1-diphosphate (R00966, EC 2.4.2.9). Catalysed by uracil phosphoribosyltransferase: upp (JZ785_19705); pyrimidine operon attenuation protein / uracil phosphoribosyltransferase: pyrR (JZ785_08670).
  UMP => Uridine. UMP + H2O <=> Uridine + Orthophosphate (R00963, EC 3.1.3.5). Catalysed by 5'/3'-nucleotidase: surE (JZ785_06410).
  Uridine => UMP. ATP + Uridine <=> ADP + UMP (R00964, EC 2.7.1.48). Catalysed by uridine kinase: JZ785_10495, udk (JZ785_23490).
  Uracil <=> Pseudouridine 5'-phosphate. Uracil + D-Ribose 5-phosphate <=> Pseudouridine 5'-phosphate + H2O (R01055, EC 4.2.1.70). Catalysed by pseudouridylate synthase: JZ785_23360.
  Uridine => UMP. UTP + Uridine <=> UDP + UMP (R00967). Catalysed by uridine kinase: JZ785_10495, udk.
  Uridine => UMP. GTP + Uridine <=> GDP + UMP (R00968, EC 2.7.1.48). Catalysed by uridine kinase: JZ785_10495, udk.
  Uridine => UMP. ITP + Uridine <=> IDP + UMP (R00970). Catalysed by uridine kinase: JZ785_10495, udk.
  Uridine => UMP. dGTP + Uridine <=> dGDP + UMP (R01880). Catalysed by uridine kinase: JZ785_10495, udk.
  Uridine => UMP. dTTP + Uridine <=> dTDP + UMP (R02097). Catalysed by uridine kinase: JZ785_10495, udk.
  Uridine => UMP. dCTP + Uridine <=> dCDP + UMP (R02327). Catalysed by uridine kinase: JZ785_10495, udk.
  Uridine => UMP. dUTP + Uridine <=> dUDP + UMP (R02332). Catalysed by uridine kinase: JZ785_10495, udk.
  dUMP => dUDP. ATP + dUMP <=> ADP + dUDP (R02098, EC 2.7.4.9). Catalysed by dTMP kinase: JZ785_17135.
  dUMP => Deoxyuridine. dUMP + H2O <=> Deoxyuridine + Orthophosphate (R02102, EC 3.1.3.5). Catalysed by 5'/3'-nucleotidase: surE.
  Deoxyuridine => dUMP. ATP + Deoxyuridine <=> ADP + dUMP (R02099, EC 2.7.1.21). Catalysed by thymidine kinase: JZ785_08015.
  dTMP => Thymidine. dTMP + H2O <=> Thymidine + Orthophosphate (R01569, EC 3.1.3.5). Catalysed by 5'/3'-nucleotidase: surE.
  Thymidine => dTMP. ATP + Thymidine <=> ADP + dTMP (R01567, EC 2.7.1.21). Catalysed by thymidine kinase: JZ785_08015.
  dTTP => dTMP. dTTP + H2O <=> dTMP + Diphosphate (R11323, EC 3.6.1.-). Catalysed by nucleoside triphosphate pyrophosphatase: maf (JZ785_12440).
  UTP => UMP. UTP + H2O <=> UMP + Diphosphate (R00662, EC 3.6.1.-). Catalysed by nucleoside triphosphate pyrophosphatase: maf.
  CTP => CMP. CTP + H2O <=> CMP + Diphosphate (R00515, EC 3.6.1.-). Catalysed by nucleoside triphosphate pyrophosphatase: maf.
  Cytidine => CMP. ATP + Cytidine <=> ADP + CMP (R00513, EC 2.7.1.48). Catalysed by uridine kinase: JZ785_10495, udk.
  CMP => Cytidine. CMP + H2O <=> Cytidine + Orthophosphate (R00511, EC 3.1.3.5). Catalysed by 5'/3'-nucleotidase: surE.
  Cytidine => CMP. UTP + Cytidine <=> UDP + CMP (R00516). Catalysed by uridine kinase: JZ785_10495, udk.
  CMP <=> CDP. ATP + CMP <=> ADP + CDP (R00512, EC 2.7.4.25). Catalysed by CMP/dCMP kinase: JZ785_06110.
  dCMP => Deoxycytidine. dCMP + H2O <=> Deoxycytidine + Orthophosphate (R01664, EC 3.1.3.5). Catalysed by 5'/3'-nucleotidase: surE.
  dCMP <=> dCDP. ATP + dCMP <=> ADP + dCDP (R01665, EC 2.7.4.25). Catalysed by CMP/dCMP kinase: JZ785_06110.
  2'-Deoxy-5-hydroxymethylcytidine-5'-diphosphate => 2'-Deoxy-5-hydroxymethylcytidine-5'-triphosphate. 2'-Deoxy-5-hydroxymethylcytidine-5'-diphosphate + ATP <=> 2'-Deoxy-5-hydroxymethylcytidine-5'-triphosphate + ADP (R00139, EC 2.7.4.6). Catalysed by nucleoside-diphosphate kinase: ndk.
  dCTP => dUTP. dCTP + H2O <=> dUTP + Ammonia (R02325, EC 3.5.4.13). Catalysed by dCTP deaminase: dcd (JZ785_16935).
  Cytidine => CMP. GTP + Cytidine <=> GDP + CMP (R00517, EC 2.7.1.48). Catalysed by uridine kinase: JZ785_10495, udk.
  Cytidine => CMP. dATP + Cytidine <=> dADP + CMP (R01548). Catalysed by uridine kinase: JZ785_10495, udk.
  Cytidine => CMP. dGTP + Cytidine <=> dGDP + CMP (R02091). Catalysed by uridine kinase: JZ785_10495, udk.
  Cytidine => CMP. dCTP + Cytidine <=> dCDP + CMP (R02371). Catalysed by uridine kinase: JZ785_10495, udk.
  Cytidine => CMP. dUTP + Cytidine <=> dUDP + CMP (R02372). Catalysed by uridine kinase: JZ785_10495, udk.
  2',3'-Cyclic UMP => 3'-UMP. 2',3'-Cyclic UMP + H2O <=> 3'-UMP (R03538, EC 3.1.4.16). Catalysed by 2',3'-cyclic-nucleotide 2'-phosphodiesterase: JZ785_07825.
  3'-UMP => Uridine. 3'-UMP + H2O <=> Uridine + Orthophosphate (R01877, EC 3.1.3.6). Catalysed by 5'/3'-nucleotidase: surE.
  2',3'-Cyclic CMP => 3'-CMP. 2',3'-Cyclic CMP + H2O <=> 3'-CMP (R03929, EC 3.1.4.16). Catalysed by 2',3'-cyclic-nucleotide 2'-phosphodiesterase: JZ785_07825.
  3'-CMP => Cytidine. 3'-CMP + H2O <=> Cytidine + Orthophosphate (R02370, EC 3.1.3.6). Catalysed by 5'/3'-nucleotidase: surE.

Modules complete in this genome:
  Pyrimidine ribonucleotide biosynthesis, UMP => UDP/UTP,CDP/CTP (M00052)
  Deoxyribonucleotide biosynthesis, ADP/GDP/CDP/UDP => dATP/dGTP/dCTP/dUTP (M00053)
